Lipoprotein biosynthesis (signal peptide cleavage) in Gallaecimonas pentaromativorans

Class: Protein modification. Proteins placed by automatic annotation (unreviewed entries).

Other members. Genes: lspA (EDC28_11016, A0A3N1P5E6)
